# Nucleotide metabolism > deoxynucleotides > biosynthesis > ribonucleoside-diphosphate reductase heterodimer > small subunit

Organism: Brassica oleracea
Source: MapMan bin assignment (PLAZA 5.0)

Genes assigned to this bin (3):
- BolC2t11438H
- BolC7t41864H
- BolC7t44130H

Identifier: 6.3.1.1.2
Parent bin: Nucleotide metabolism > deoxynucleotides > biosynthesis > ribonucleoside-diphosphate reductase heterodimer
